CDSN: predicted functional interactions
Reactome functional interaction network. Organism: Homo sapiens.

- CDSN has a predicted functional interaction (classifier score) with ANXA2 (0.88), DSC1 (0.92).